AMP biosynthesis via de novo pathway in Spizellomyces punctatus DAOM BR117

Class: Purine metabolism. Proteins placed by automatic annotation (unreviewed entries).

Sub-pathway: AMP from IMP
Step 1 of 2: adenylosuccinate synthase (EC 6.3.4.4). Genes: SPPG_03554 (A0A0L0HJX2)
  IMP + L-aspartate + GTP = N(6)-(1,2-dicarboxyethyl)-AMP + GDP + phosphate + 2 H(+) [RHEA:15753]
Step 2 of 2: adenylosuccinate lyase (EC 4.3.2.2). Genes: SPPG_01092 (A0A0L0HQF4)
  (2S)-2-[5-amino-1-(5-phospho-beta-D-ribosyl)imidazole-4-carboxamido]succinate = 5-amino-1-(5-phospho-beta-D-ribosyl)imidazole-4-carboxamide + fumarate [RHEA:23920]
  N(6)-(1,2-dicarboxyethyl)-AMP = fumarate + AMP [RHEA:16853]
